A KEGG organism pathway
Organism: Thermoanaerobacterium xylanolyticum (Prokaryotes > Bacteria > Clostridia > Thermoanaerobacterium)
Derived from the reference map by orthology, which does not show that the pathway is active here.

Genes
  Thexy_1302: ribosomal protein S2 [K02967]
  Thexy_0340: ribosomal protein S3 [K02982]
  Thexy_0362: ribosomal protein S4 [K02986]
  Thexy_0351: ribosomal protein S5 [K02988]
  Thexy_2393: 30S ribosomal protein S6 [K02990]
  Thexy_0330: ribosomal protein S7 [K02992]
  Thexy_0348: ribosomal protein S8 [K02994]
  Thexy_0370: ribosomal protein S9 [K02996]
  Thexy_0333: ribosomal protein S10 [K02946]
  Thexy_0361: 30S ribosomal protein S11 [K02948]
  Thexy_0329: ribosomal protein S12 [K02950]
  Thexy_0360: 30S ribosomal protein S13 [K02952]
  Thexy_0347: ribosomal protein S14 [K02954]
  Thexy_1281: ribosomal protein S15 [K02956]
  Thexy_1350: 30S ribosomal protein S16 [K02959]
  Thexy_0343: 30S ribosomal protein S17 [K02961]
  Thexy_2391: 30S ribosomal protein S18 [K02963]
  Thexy_0338: ribosomal protein S19 [K02965]
  Thexy_1524: 30S ribosomal protein S20 [K02968]
  Thexy_1506: 30S ribosomal protein S21 [K02970]
  Thexy_0323: ribosomal protein L1 [K02863]
  Thexy_0337: ribosomal protein L2 [K02886]
  Thexy_0334: 50S ribosomal protein L3 [K02906]
  Thexy_0335: ribosomal protein L4/L1e [K02926]
  Thexy_0346: ribosomal protein L5 [K02931]
  Thexy_0349: ribosomal protein L6 [K02933]
  Thexy_0325: 50S ribosomal protein L7/L12 [K02935]
  Thexy_2387: 50S ribosomal protein L9 [K02939]
  Thexy_0324: 50S ribosomal protein L10 [K02864]
  Thexy_0322: ribosomal protein L11 [K02867]
  Thexy_0369: ribosomal protein L13 [K02871]
  Thexy_0344: ribosomal protein L14 [K02874]
  Thexy_0353: ribosomal protein L15 [K02876]
  Thexy_0341: 50S ribosomal protein L16 [K02878]
  Thexy_0364: 50S ribosomal protein L17 [K02879]
  Thexy_0350: ribosomal protein L18 [K02881]
  Thexy_1346: 50S ribosomal protein L19 [K02884]
  Thexy_1026: 50S ribosomal protein L20 [K02887]
  Thexy_1562: 50S ribosomal protein L21 [K02888]
  Thexy_0339: ribosomal protein L22 [K02890]
  Thexy_0336: Ribosomal protein L25/L23 [K02892]
  Thexy_0345: ribosomal protein L24 [K02895]
  Thexy_0506: 50S ribosomal protein L25 [K02897]
  Thexy_1560: 50S ribosomal protein L27 [K02899]
  Thexy_1380: 50S ribosomal protein L28 [K02902]
  Thexy_0342: ribosomal protein L29 [K02904]
  Thexy_0352: ribosomal protein L30 [K02907]
  Thexy_2201: 50S ribosomal protein L31 [K02909]
  Thexy_1366: 50S ribosomal protein L32 [K02911]
  Thexy_0319: 50S ribosomal protein L33 [K02913]
  Thexy_2415: 50S ribosomal protein L34 [K02914]
  Thexy_1025: 50S ribosomal protein L35 [K02916]
  Thexy_0359: 50S ribosomal protein L36 [K02919]
  Thexy_0328: ribosomal protein L7Ae/L30e/S12e/Gadd45 [K07590]
  Thexy_R0008: 16S ribosomal RNA [K01977]
  Thexy_R0021: 16S ribosomal RNA [K01977]
  Thexy_R0013: 16S ribosomal RNA [K01977]
  Thexy_R0064: 16S ribosomal RNA [K01977]
  Thexy_R0034: 16S ribosomal RNA [K01977]
  Thexy_R0063: 23S ribosomal RNA [K01980]
  Thexy_R0009: 23S ribosomal RNA [K01980]
  Thexy_R0014: 23S ribosomal RNA [K01980]
  Thexy_R0035: 23S ribosomal RNA [K01980]
  Thexy_R0024: 23S ribosomal RNA [K01980]
  Thexy_R0010: 5S ribosomal RNA [K01985]
  Thexy_R0025: 5S ribosomal RNA [K01985]
  Thexy_R0062: 5S ribosomal RNA [K01985]
  Thexy_R0015: 5S ribosomal RNA [K01985]
  Thexy_R0036: 5S ribosomal RNA [K01985]

The pathway described above: Ribosome - Thermoanaerobacterium xylanolyticum
KEGG pathway txy03010
Class: Genetic Information Processing > Translation
